DTTP biosynthesis in Secundilactobacillus odoratitofui DSM 19909 = JCM 15043

Class: Pyrimidine metabolism. Proteins placed by automatic annotation (unreviewed entries).

Member: thymidylate synthase (EC 2.1.1.45). Genes: thyA (FD04_GL001084, A0A0R1M080)
  dUMP + (6R)-5,10-methylene-5,6,7,8-tetrahydrofolate = 7,8-dihydrofolate + dTMP [RHEA:12104]
